Lysine biosynthesis in Halanaeroarchaeum sulfurireducens
Subsystem of KBase model GCF_001305655.1, a genome-scale metabolic model of Halanaeroarchaeum sulfurireducens. It holds 7 reactions and 3 genes.
The model file names no subsystems; reactions are grouped by the subsystem or pathway that their identifiers have in BiGG, VMH, KEGG or MetaCyc, so a group may be only a fragment of its pathway.

reaction | equation | compartment | EC | gene rule | PMID
rxn01974_c0: LL-2,6-Diaminoheptanedioate 2-epimerase | LL-2,6-Diaminopimelate <-> meso-2,6-Diaminopimelate | cytosol | 5.1.1.7 | dapF [HLASA_RS03485] | -
rxn00313_c0: meso-2,6-diaminoheptanedioate carboxy-lyase (L-lysine-forming) | H+ + meso-2,6-Diaminopimelate -> CO2 + L-Lysine | cytosol | 4.1.1.20 | lysA [HLASA_RS03490] | -
rxn02011_c0: UDP-N-acetylmuramoyl-L-alanyl-D-glutamate:(L)-meso-2,6-diaminoheptanedioate gamma-ligase (ADP-forming) | ATP + meso-2,6-Diaminopimelate + UDP-N-acetylmuramoyl-L-alanyl-D-glutamate -> ADP + Phosphate + H+ + UDP-N-acetylmuramoyl-L-alanyl-D-gamma-glutamyl-meso-2-6-diaminopimelate | cytosol | 6.3.2.13 | - | -
rxn03164_c0: UDP-N-acetylmuramoyl-L-alanyl-D-glutamyl-meso-2,6-diaminoheptanedioate:D-alanyl-D-alanine ligase(ADP-forming) | ATP + Ala-Ala + UDP-N-acetylmuramoyl-L-alanyl-D-gamma-glutamyl-meso-2-6-diaminopimelate -> ADP + Phosphate + H+ + UDP-N-acetylmuramoyl-L-alanyl-D-glutamyl-6-carboxy-L-lysyl-D-alanyl- D-alanine | cytosol | 6.3.2.10, 6.3.2.15 | - | -
rxn03012_c0: rxn03012 | L-2-Amino-6-oxopimelate -> H2O + H+ + tetrahydrodipicolinate | cytosol | 3.5.99.- | - | -
rxn03031_c0: Succinyl-CoA:2,3,4,5-tetrahydropyridine-2,6-dicarboxylate N-succinyltransferase | CoA + N-Succinyl-L-2-amino-6-oxopimelate -> H2O + Succinyl-CoA + tetrahydrodipicolinate | cytosol | 2.3.1.117 | HLASA_RS03495 | -
rxn02929_c0: 2,3,4,5-Tetrahydrodipicolinate:NADP+ oxidoreductase | NADPH + H+ + Dihydrodipicolinate -> NADP + tetrahydrodipicolinate | cytosol | 1.3.1.26 | - | -

Genes: dapF, lysA, HLASA_RS03495